Organism: Anoxybacillus flavithermus. Proteins placed by automatic annotation (unreviewed entries).

Sub-pathway: L-threonine from L-aspartate
Step 1 of 5: aspartate kinase (EC 2.7.2.4). Genes: TAF16_2833 (A0A178T3Y1), TAF16_1971 (A0A178TJL9)
  L-aspartate + ATP = 4-phospho-L-aspartate + ADP [RHEA:23776]
Step 2 of 5: aspartate-semialdehyde dehydrogenase (EC 1.2.1.11). Genes: asd (TAF16_2832, A0A178T3R5)
  L-aspartate 4-semialdehyde + phosphate + NADP(+) = 4-phospho-L-aspartate + NADPH + H(+) [RHEA:24284]
Step 3 of 5: homoserine dehydrogenase (EC 1.1.1.3). Genes: TAF16_1058 (A0A178THF2)
  L-homoserine + NADP(+) = L-aspartate 4-semialdehyde + NADPH + H(+) [RHEA:15761]
Step 4 of 5: homoserine kinase (EC 2.7.1.39). Genes: thrB (TAF16_1056, A0A178TGA7)
  L-homoserine + ATP = O-phospho-L-homoserine + ADP + H(+) [RHEA:13985]
Step 5 of 5: threonine synthase (EC 4.2.3.1). Genes: TAF16_1057 (A0A178TMF1)
  O-phospho-L-homoserine + H2O = L-threonine + phosphate [RHEA:10840]

Pathway: L-threonine biosynthesis (amino-acid biosynthesis) in Anoxybacillus flavithermus.
